Starch and sucrose metabolism in Turicibacter sanguinis ERR2230131
Subsystem of AGORA2 Turicibacter sanguinis ERR2230131, a genome-scale metabolic model of Turicibacter sanguinis ERR2230131, version 2.01. It holds 9 reactions and 15 genes.

1. 1,4-beta-D-Glucan glucohydrolase, EC 3.2.1.21
   cellobiose + H2O -> 2 D-glucose  (cytosol)
   Genes: ERR2230131.contigs.RAST.CDS.766 or ERR2230131.contigs.RAST.CDS.1038

2. beta-glucosidase (methyl-alpha-D-glucoside), EC 3.2.1.21
   H2O + alpha-Methyl-D-glucoside <-> D-glucose + methanol  (cytosol)
   Genes: ERR2230131.contigs.RAST.CDS.766 or ERR2230131.contigs.RAST.CDS.1038

3. beta-glucosidase, EC 3.2.1.21
   H2O + beta-Methylglucoside <-> D-glucose + methanol  (cytosol)
   Genes: ERR2230131.contigs.RAST.CDS.1038 or ERR2230131.contigs.RAST.CDS.766

4. beta-fructofuranosidase, EC 3.2.1.26
   H2O + Sucrose 6-phosphate -> D-Fructose + D-Glucose 6-phosphate  (cytosol)
   Genes: ERR2230131.contigs.RAST.CDS.1625 or ERR2230131.contigs.RAST.CDS.1443 or ERR2230131.contigs.RAST.CDS.1001

5. glycogen synthase (ADPGlc), EC 2.4.1.21
   ADP alpha-D-glucoside(2-) -> ADP + Glycogen + H+  (cytosol)
   Genes: ERR2230131.contigs.RAST.CDS.1458 or ERR2230131.contigs.RAST.CDS.1598 or ERR2230131.contigs.RAST.CDS.1502

6. glycogen phosphorylase
   Glycogen + phosphate -> D-Glucose 1-phosphate  (cytosol)
   Genes: ERR2230131.contigs.RAST.CDS.1503

7. maltose trehalose isomerase, EC 5.4.99.16
   Trehalose <-> Maltose  (cytosol)
   Genes: ERR2230131.contigs.RAST.CDS.93

8. Alpha-Glucosidase, EC 3.2.1.20
   H2O + Maltose -> 2 D-glucose  (cytosol)
   Genes: (ERR2230131.contigs.RAST.CDS.2716 or ERR2230131.contigs.RAST.CDS.2166 or ERR2230131.contigs.RAST.CDS.2724) or ERR2230131.contigs.RAST.CDS.1425

9. trehalose-6-phosphate hydrolase, EC 3.2.1.93
   H2O + alpha,alpha-Trehalose 6-phosphate -> D-Glucose 6-phosphate + D-glucose  (cytosol)
   Genes: ERR2230131.contigs.RAST.CDS.270

Genes: ERR2230131.contigs.RAST.CDS.766, ERR2230131.contigs.RAST.CDS.1038, ERR2230131.contigs.RAST.CDS.1625, ERR2230131.contigs.RAST.CDS.1443, ERR2230131.contigs.RAST.CDS.1001, ERR2230131.contigs.RAST.CDS.1503, ERR2230131.contigs.RAST.CDS.1458, ERR2230131.contigs.RAST.CDS.1598, ERR2230131.contigs.RAST.CDS.1502, ERR2230131.contigs.RAST.CDS.2716, ERR2230131.contigs.RAST.CDS.2166, ERR2230131.contigs.RAST.CDS.2724, ERR2230131.contigs.RAST.CDS.1425, ERR2230131.contigs.RAST.CDS.93, ERR2230131.contigs.RAST.CDS.270